2582419.3 (emmamglass/ProbioticsAndWomensHealth): Biotin metabolism
Organism: Dialister hominis
7 reactions and 7 genes.
The model file names no subsystems; reactions are grouped by the subsystem or pathway that their identifiers have in BiGG, VMH, KEGG or MetaCyc, so a group may be only a fragment of its pathway.
Identifiers like dho:Dia5BBH33_18170 are KEGG genes, often of other species, which seem to stand in for this genome's matching genes.

1. 6-Carboxyhyxanoate:CoA ligase (AMP-forming) (rxn02296_c), EC 6.2.1.14
   Pimelate + ATP + CoA → Pimeloyl-CoA + PPi + AMP + H+  (cytosol)
   Genes: dho:Dia5BBH33_18170

2. 6-Carboxyhexanoyl-Coa:L-Alanine C-Carboxyhexanoyltransferase (Decarboxylating) (rxn02297_c), EC 2.3.1.47
   L-Alanine + H+ + Pimeloyl-CoA ⇌ 8-Amino-7-oxononanoate + CoA + CO2  (cytosol)
   Genes: mru:mru_2042

3. 7,8-diaminonanoate transaminase (rxn27779_c), EC 2.6.1.62
   8-Amino-7-oxononanoate + S-Adenosyl-L-methionine ⇌ 7-8-Diaminononanoate + S-Adenosyl-4-methylthio-2-oxobutanoate  (cytosol)
   Genes: dho:Dia5BBH33_02100

4. 7,8-Diaminononanoate:carbon-dioxide cyclo-ligase (rxn27785_c), EC 6.3.3.3
   ATP + CO2 + 7-8-Diaminononanoate → Dethiobiotin + ADP + Phosphate + 3 H+  (cytosol)
   Genes: dho:Dia5BBH33_02090

5. Biotin:CoA ligase (AMP-forming) (rxn00792_c), EC 6.2.1.11, 6.3.4.10, 6.3.4.11
   BIOT + ATP → Biotinyl-5-AMP + PPi  (cytosol)
   Genes: dho:Dia5BBH33_06550 or wci:WS105_0555

6. Biotinyl-5'-AMP:apo-[carboxylase] ligase (AMP-forming) (rxn06864_c), EC 6.3.4.10, 6.3.4.11, 6.3.4.15
   Apo-[carboxylase] + Biotinyl-5-AMP ⇌ Holo-[carboxylase] + AMP + 2 H+  (cytosol)
   Genes: dho:Dia5BBH33_06550 or wci:WS105_0555

7. Pimelyl-[Acyl-Carrier Protein] Methyl Ester Hydrolase (rxn16573_c), EC 3.1.1.85
   O-[S-(6-methoxycarbonylhexanoyl)pantetheine-4'-phosphoryl]-L-serine(1-) residue + H2O ⇌ 7-Hydroxy-7-oxoheptanoyl-[acyl-carrier protein] + Methanol  (cytosol)
   Genes: lagg:B0E33_17090